EMBL GEMs Crenothrix polyspora: Alternate Carbon Metabolism
Organism: Crenothrix polyspora
46 reactions and 35 genes.
The model file names no subsystems; reactions are grouped by the subsystem or pathway that their identifiers have in BiGG, VMH, KEGG or MetaCyc, so a group may be only a fragment of its pathway.

1. 2-dehydro-D-gluconate reductase (NADH)
   H+ + NADH + 2-Dehydro-D-gluconate => D-Gluconate + NAD+  (cytosol)
   Genes: WP_087143276.1

2. Gluconokinase, EC 2.7.1.12
   ATP + D-Gluconate => 6-Phospho-D-gluconate + ADP + H+  (cytosol)
   Genes: WP_087144337.1

3. 2-dehydro-D-gluconate reductase (NADPH), EC 1.1.1.215
   H+ + NADPH + 2-Dehydro-D-gluconate => D-Gluconate + NADP+  (cytosol)
   Genes: WP_087143276.1

4. Arabinose-5-phosphate isomerase, EC 5.3.1.13
   D-Ribulose 5-phosphate <=> D-Arabinose 5-phosphate  (cytosol)
   Genes: WP_087142015.1

5. N-acetylmuramate 6-phosphate hydrolase, EC 4.2.1.126
   N-acetylmuramate 6-phosphate + H2O => N-Acetyl-D-glucosamine 6-phosphate + D-Lactate  (cytosol)

6. N-acetylmannosamine 6-phosphate epimerase, EC 5.1.3.9
   N-Acetyl-D-mannosamine 6-phosphate <=> N-Acetyl-D-glucosamine 6-phosphate  (cytosol)

7. N-acetyl-D-mannosamine kinase, EC 2.7.1.60
   N-Acetyl-D-mannosamine + ATP => N-Acetyl-D-mannosamine 6-phosphate + ADP + H+  (cytosol)

8. L-fucose isomerase, EC 5.3.1.3
   D Arabinose <=> D-Ribulose  (cytosol)
   Genes: WP_087144336.1

9. 3,5-cyclic-nucleotide phosphodiesterase
   H2O + Cyclic diguanosine monophosphate => H+ + 5-Phosphoguanylyl(3->5)guanosine  (cytosol)
   Genes: WP_087142970.1 or WP_087143624.1 or WP_087144012.1 or WP_087144057.1 or WP_087144248.1 or WP_087144734.1 or WP_087144817.1

10. 2,4-dihydroxyhept-2-ene-1,7-dioic acid aldolase, EC 4.1.2.52
   2,4-Dihydroxyhept-2-enedioate => Pyruvate + Succinic semialdehyde  (cytosol)

11. Glycerol-3-phosphate dehydrogenase (NADP), EC 1.1.1.94
   Glycerol 3-phosphate + NADP+ <=> Dihydroxyacetone phosphate + H+ + NADPH  (cytosol)
   Genes: WP_087145382.1

12. Alkaline phosphatase, EC 3.1.3.2
   Dihydroxyacetone phosphate + H2O => Dihydroxyacetone + Phosphate  (cytosol)
   Genes: WP_087144434.1

13. 3-hydroxyadipyl-CoA dehydrogenase (NAD+), EC 1.1.1.35
   (3S)-3-Hydroxyadipyl-CoA + NAD+ <=> H+ + NADH + 3-Oxoadipyl-CoA  (cytosol)

14. Hexokinase (D-fructose:ATP), EC 2.7.1.4
   ATP + D-Fructose => ADP + D-Fructose 6-phosphate + H+  (cytosol)
   Genes: WP_087144890.1

15. Hydroxypyruvate isomerase, EC 5.3.1.22
   Hydroxypyruvate <=> 2-Hydroxy-3-oxopropanoate  (cytosol)
   Genes: WP_087142885.1

16. Tartronate semialdehyde reductase, EC 1.1.1.60
   2-Hydroxy-3-oxopropanoate + H+ + NADH <=> (R)-Glycerate + NAD+  (cytosol)
   Genes: WP_087142884.1 or WP_087143641.1

17. Hydroxypyruvate reductase (NADH), EC 1.1.1.81
   H+ + Hydroxypyruvate + NADH => (R)-Glycerate + NAD+  (cytosol)
   Genes: WP_087142854.1 or WP_087143276.1

18. Hydroxypyruvate reductase (NADPH), EC 1.1.1.81
   H+ + Hydroxypyruvate + NADPH => (R)-Glycerate + NADP+  (cytosol)
   Genes: WP_087143276.1

19. Ketoinositol reductase
   Myo-Inositol + NADP+ <=> H+ + NADPH + 2-Inosose  (cytosol)
   Genes: WP_087143878.1

20. Malate decarboxylating oxidoreductase (decarboxylating), EC 1.1.1.83
   D-Malate + NAD+ => CO2 + NADH + Pyruvate  (cytosol)

21. 2-methylcitrate dehydratase, EC 4.2.1.79
   2-Methylcitrate => Cis-2-Methylaconitate + H2O  (cytosol)

22. 2-methylisocitrate dehydratase, EC 4.2.1.99
   Cis-2-Methylaconitate + H2O <=> Methylisocitrate  (cytosol)
   Genes: WP_087143428.1

23. Phenylacetate-CoA ligase, EC 6.2.1.30
   ATP + CoA + Phenylacetic acid => AMP + Phenylacetyl-CoA + Diphosphate  (cytosol)
   Genes: WP_087144364.1 or WP_087144656.1

24. Phosphoglycolate phosphatase, EC 3.1.3.18
   2-Phosphoglycolate + H2O => Glycolate + Phosphate  (cytosol)
   Genes: WP_087142103.1 or WP_087145306.1

25. Glycolate oxidase
   2-Demethylmenaquinone 8 + Glycolate => 2-Demethylmenaquinol 8 + Glyoxylate  (cytosol)

26. Phosphomannomutase, EC 5.4.2.8
   D-Mannose 1-phosphate <=> D-Mannose 6-phosphate  (cytosol)
   Genes: WP_087143630.1 or WP_087144139.1

27. Mannose 6-phosphate phosphatase
   H2O + D-Mannose 6-phosphate => D-Mannose + Phosphate  (cytosol)
   Genes: WP_087143176.1

28. Hexokinase (D-mannose:ATP), EC 2.7.1.7
   ATP + D-Mannose => ADP + H+ + D-Mannose 6-phosphate  (cytosol)

29. Pyruvate synthase
   2-Oxobutanoate + CoA + Ferredoxin (oxidized form 4:2) <=> CO2 + H+ + Propanoyl-CoA + Ferredoxin (reduced form 4:2)  (cytosol)

30. 4-methyl-2-oxopentaoate dehydrogenase (ferredoxin)
   4-Methyl-2-oxopentanoate + CoA + Ferredoxin (oxidized form 4:2) <=> CO2 + H+ + Isovaleryl-CoA + Ferredoxin (reduced form 4:2)  (cytosol)

31. 3-methyl-2-oxobutanoate dehydrogenase (ferredoxin)
   3-Methyl-2-oxobutanoate + CoA + Ferredoxin (oxidized form 4:2) <=> CO2 + H+ + Isobutyryl-CoA + Ferredoxin (reduced form 4:2)  (cytosol)

32. 3-methyl-2-oxopentanoate dehydrogenase (ferredoxin)
   (S)-3-Methyl-2-oxopentanoate + CoA + Ferredoxin (oxidized form 4:2) <=> CO2 + H+ + 2-Methylbutanoyl-CoA + Ferredoxin (reduced form 4:2)  (cytosol)

33. Phosphate acetyltransferase, EC 2.3.1.8
   Phosphate + Propanoyl-CoA => CoA + Propanoyl phosphate  (cytosol)

34. Propionate kinase, EC 2.7.2.15
   ADP + Propanoyl phosphate <=> ATP + Propionate (n-C3:0)  (cytosol)
   Genes: WP_087144621.1

35. Acetate-CoA ligase (ADP-forming), EC 6.2.1.13
   ATP + CoA + Propionate (n-C3:0) => ADP + Phosphate + Propanoyl-CoA  (cytosol)
   Genes: WP_087143378.1

36. Phosphopentomutase, EC 5.4.2, 5.4.2.2, 5.4.2.7
   Alpha-D-Ribose 1-phosphate <=> Alpha-D-Ribose 5-phosphate  (cytosol)
   Genes: WP_087144800.1

37. UDPglucose 4-epimerase, EC 5.1.3.2
   UDPglucose <=> UDPgalactose  (cytosol)
   Genes: WP_087143000.1 or WP_087143854.1 or WP_087144114.1

38. Amylomaltase (maltotriose), EC 2.4.1.25
   Maltose + Maltotriose => D-Glucose + Maltotetraose  (cytosol)
   Genes: WP_087145197.1

39. Amylomaltase (maltotetraose), EC 2.4.1.25
   Maltose + Maltotetraose => D-Glucose + Maltopentaose  (cytosol)
   Genes: WP_087145197.1

40. Amylomaltase (maltopentaose), EC 2.4.1.25
   Maltose + Maltopentaose => D-Glucose + Maltohexaose  (cytosol)
   Genes: WP_087145197.1

41. Amylomaltase (maltohexaose), EC 2.4.1.25
   Maltose + Maltohexaose => D-Glucose + Maltoheptaose  (cytosol)
   Genes: WP_087145197.1

42. Maltodextrin phosphorylase (maltoheptaose), EC 2.4.1.1
   Maltoheptaose + Phosphate <=> D-Glucose 1-phosphate + Maltohexaose  (cytosol)

43. Maltodextrin phosphorylase (maltopentaose), EC 2.4.1.1
   Maltopentaose + Phosphate <=> D-Glucose 1-phosphate + Maltotetraose  (cytosol)

44. Maltodextrin phosphorylase (maltohexaose), EC 2.4.1.1
   Maltohexaose + Phosphate <=> D-Glucose 1-phosphate + Maltopentaose  (cytosol)

45. Phosphoglucomutase, EC 5.4.2.5
   D-Glucose 1-phosphate <=> D-Glucose 6-phosphate  (cytosol)
   Genes: WP_087143006.1

46. Maltodextrin glucosidase (maltotetraose)
   H2O + Maltotetraose => D-Glucose + Maltotriose  (cytosol)

Genes: WP_087143276.1, WP_087142015.1, WP_087143378.1, WP_087144434.1, WP_087145197.1, WP_087144336.1, WP_087142970.1, WP_087143624.1, WP_087144012.1, WP_087144057.1, WP_087144248.1, WP_087144734.1, WP_087144817.1, WP_087145382.1, WP_087144337.1, WP_087144890.1, WP_087142885.1, WP_087142854.1, WP_087143878.1, WP_087143428.1, WP_087143176.1, WP_087144364.1, WP_087144656.1, WP_087142103.1, WP_087145306.1, WP_087143006.1, WP_087143630.1, WP_087144139.1, WP_087144621.1, WP_087144800.1, WP_087142884.1, WP_087143641.1, WP_087143000.1, WP_087143854.1, WP_087144114.1